Organism: Aneurinibacillus soli. Proteins placed by automatic annotation (unreviewed entries).

Sub-pathway: 5-phospho-alpha-D-ribose 1-diphosphate from D-ribose 5-phosphate (route I)
Step 1 of 1: ribose-phosphate diphosphokinase (EC 2.7.6.1). Genes: prs (CB4_00300, A0A0U5C3P7)
  D-ribose 5-phosphate + ATP = 5-phospho-alpha-D-ribose 1-diphosphate + AMP + H(+) [RHEA:15609]

Not placed at a step:
Member: phosphopentomutase (EC 5.4.2.7). Genes: deoB (CB4_03300, A0A0U5B3A8)
  alpha-D-ribose 1-phosphate = D-ribose 5-phosphate [RHEA:18793]
  2-deoxy-alpha-D-ribose 1-phosphate = 2-deoxy-D-ribose 5-phosphate [RHEA:27658]

Pathway: 5-phospho-alpha-D-ribose 1-diphosphate biosynthesis (metabolic intermediate biosynthesis) in Aneurinibacillus soli.
